Oxidative phosphorylation in Nocardioides scoriae

Class: Energy metabolism. Proteins placed by automatic annotation (unreviewed entries).

Member: cytochrome-c oxidase (EC 7.1.1.9). Genes: SAMN04488570_0582 (A0A1H1MHK6)
  4 Fe(II)-[cytochrome c] + O2 + 8 H(+)(in) = 4 Fe(III)-[cytochrome c] + 2 H2O + 4 H(+)(out) [RHEA:11436]
